Organism: Sphingobium amiense. Proteins placed by automatic annotation (unreviewed entries).

Sub-pathway: AMP from ADP
Step 1 of 1: adenylate kinase (EC 2.7.4.3). Genes: adk (SAMIE_1024980, A0A494W8T9)
  AMP + ATP = 2 ADP [RHEA:12973]

Sub-pathway: AMP from adenine
Step 1 of 1: adenine phosphoribosyltransferase (EC 2.4.2.7). Genes: apt (SAMIE_1023890, A0A494W6R6)
  AMP + diphosphate = 5-phospho-alpha-D-ribose 1-diphosphate + adenine [RHEA:16609]

Pathway: AMP biosynthesis via salvage pathway (purine metabolism) in Sphingobium amiense.
